One subsystem of EMBL GEMs Paenibacillus macerans 8244, a genome-scale metabolic model of Paenibacillus macerans 8244: 3 reactions and 4 genes.
The model file names no subsystems; reactions are grouped by the subsystem or pathway that their identifiers have in BiGG, VMH, KEGG or MetaCyc, so a group may be only a fragment of its pathway.

1. Glycerate kinase, EC 2.7.1.31
   ATP + (R)-Glycerate => 3-Phospho-D-glycerate + ADP + H+  (cytosol)
   Genes: DYE26_RS24975 or DYE26_RS08675

2. Glycolate dehydrogenase (NAD), EC 1.1.1.79
   Glyoxylate + H+ + NADH => Glycolate + NAD+  (cytosol)
   Genes: DYE26_RS14845 or DYE26_RS15080

3. Glycolate dehydrogenase (NADP), EC 1.1.1.79
   Glyoxylate + H+ + NADPH => Glycolate + NADP+  (cytosol)
   Genes: DYE26_RS14845

Subsystem: Glyoxylate Metabolism